# Biosynthesis of various plant secondary metabolites - Blautia pseudococcoides
KEGG pathway byl00999
Organism: Blautia pseudococcoides (Prokaryotes > Bacteria > Clostridia > Blautia)
The steps and any description are KEGG's general ones. This genome's genes are matched to them by orthology.
Class: Metabolism > Biosynthesis of other secondary metabolites

Reactions:
- L-Methionine => S-Adenosyl-L-methionine. Orthophosphate + Diphosphate + S-Adenosyl-L-methionine <=> ATP + L-Methionine + H2O (R00177, EC 2.5.1.6). Catalysed by S-adenosylmethionine synthetase: A4V09_07350, A4V09_09530, A4V09_20425, A4V09_22260.
- cis-beta-D-Glucosyl-2-hydroxycinnamate => cis-2-Hydroxycinnamate. cis-beta-D-Glucosyl-2-hydroxycinnamate + H2O <=> cis-2-Hydroxycinnamate + D-Glucose (R04998, EC 3.2.1.21). Catalysed by beta-glucosidase: A4V09_02100, A4V09_09430, A4V09_16050, A4V09_16115, A4V09_21990, A4V09_22630; beta-glucosidase: A4V09_17960.
